# Vesicle trafficking > endocytic trafficking > Retromer-mediated protein recycling > BLOC-1 regulatory complex

Organism: Amborella trichopoda
Source: MapMan bin assignment (PLAZA 5.0)

Vesicle trafficking > endocytic trafficking > Retromer-mediated protein recycling > BLOC-1 regulatory complex > component BLOS1 (1):
- ATR0586G003

Vesicle trafficking > endocytic trafficking > Retromer-mediated protein recycling > BLOC-1 regulatory complex > component BLOS2 (1):
ATR0691G027

Identifier: 22.4.2.4
Parent bin: Vesicle trafficking > endocytic trafficking > Retromer-mediated protein recycling
Child terms with annotated genes: Vesicle trafficking > endocytic trafficking > Retromer-mediated protein recycling > BLOC-1 regulatory complex > component BLOS1 (1); Vesicle trafficking > endocytic trafficking > Retromer-mediated protein recycling > BLOC-1 regulatory complex > component BLOS2 (1)
